A KEGG organism pathway
Organism: Canis lupus familiaris (dog) (Eukaryotes > Animals > Mammals > Carnivora)
Genes are placed on KEGG's reference pathway by orthology. The organism may not use every step.

[Interactions and regulation (reference wiring, genes placed by orthology)]
Key: -> activation, -| inhibition, => induced expression, =| repressed expression, --- binding, -+- dissociation, ..> indirect effect, -/- lost interaction, ... state change.
BRAF -> MAP2K1/MAP2K2 (phosphorylation)
MAP2K1/MAP2K2 -> MAPK3/MAPK1 (phosphorylation)
MAPK3/MAPK1 => CCND1; CDK4/612475 [CDK4]
EGF group (EGF, FGF1, FGF2, FGF20, FGF8, FGF7, FGF9, FGF12, FGF4, FGF19, FGF21, FGF14, FGF6, FGF16, FGF13, FGF11, FGF17, FGF5, FGF18, FGF3, FGF23, FGF22, FGF10, PDGFB, PDGFA, PDGFD, PDGFC, IGF1, HGF) -> EGFR group (EGFR, FGFR1, PDGFRA, IGF1R, PDGFRB, MET)
EGFR group -> HRAS/KRAS/NRAS
HRAS/KRAS/NRAS -> BRAF/RAF1/ARAF; PIK3CB group (PIK3CB, PIK3CG, PIK3CA, PIK3CD, PIK3R1, PIK3R2, PIK3R5, 100856339 [PIK3R1_2_3])
PIK3CB group -> AKT3/AKT2/AKT1 via Phosphatidylinositol-3,4,5-trisphosphate
AKT3/AKT2/AKT1 -| BAD
BRAF/RAF1/ARAF -> MAP2K1/MAP2K2 (phosphorylation)
PTEN -/- Phosphatidylinositol-3,4,5-trisphosphate
MDM2 -| TP53
TP53 => CDKN1A
CDKN1A -| the complex of CDK4/CDK6/612475 [CDK4] + CCND1
the complex of CDK4/CDK6/612475 [CDK4] + CCND1 phosphorylates RB1
NRAS -> BRAF/RAF1/ARAF; PIK3CB group
TP53 -/- CDKN1A; GADD45A/GADD45G/GADD45B; BAX; BAK1; DDB2; POLK
E2F1/E2F2/E2F3 -+- RB1

[Genes]
PIK3CB (477085): phosphatidylinositol 4,5-bisphosphate 3-kinase catalytic subunit beta isoform [K00922; EC 2.7.1.153]
PIK3CG (483266): phosphatidylinositol 4,5-bisphosphate 3-kinase catalytic subunit gamma isoform isoform X2 [K00922; EC 2.7.1.153]
PIK3CA (488084): phosphatidylinositol 4,5-bisphosphate 3-kinase catalytic subunit alpha isoform [K00922; EC 2.7.1.153]
PIK3CD (489644): phosphatidylinositol 4,5-bisphosphate 3-kinase catalytic subunit delta isoform isoform X3 [K00922; EC 2.7.1.153]
PTEN (403832): phosphatidylinositol 3,4,5-trisphosphate 3-phosphatase and dual-specificity protein phosphatase PTEN [K01110; EC 3.1.3.16, 3.1.3.48, 3.1.3.67]
CDK4 (481131): cyclin-dependent kinase 4 [K02089; EC 2.7.11.22]
612475: LOW QUALITY PROTEIN: cyclin-dependent kinase 4-like [K02089; EC 2.7.11.22]
CDK6 (609920): cyclin-dependent kinase 6 isoform X1 [K02091; EC 2.7.11.22]
BAD (483763): bcl2-associated agonist of cell death [K02158]
BAX (403523): apoptosis regulator BAX [K02159]
100856339: phosphatidylinositol 3-kinase regulatory subunit gamma isoform X1 [K02649]
PIK3R1 (487235): phosphatidylinositol 3-kinase regulatory subunit alpha isoform X1 [K02649]
PIK3R2 (609956): phosphatidylinositol 3-kinase regulatory subunit beta [K02649]
PIK3R5 (612805): phosphoinositide 3-kinase regulatory subunit 5 isoform X1 [K02649]
HRAS (403735): GTPase HRas isoform 1 [K02833]
POLK (479180): DNA polymerase kappa isoform X1 [K03511; EC 2.7.7.7]
EGF (403657): pro-epidermal growth factor precursor [K04357]
FGF20 (100855820): fibroblast growth factor 20 [K04358]
FGF2 (403857): fibroblast growth factor 2 isoform X5 [K04358, K18497]
FGF8 (403868): fibroblast growth factor 8 isoform X1 [K04358]
FGF7 (403915): fibroblast growth factor 7 precursor [K04358]
FGF9 (477340): fibroblast growth factor 9 [K04358]
FGF12 (478676): fibroblast growth factor 12 [K04358]
FGF4 (483680): fibroblast growth factor 4 [K04358]
FGF19 (483681): fibroblast growth factor 19 isoform X1 [K04358, K22603]
FGF21 (484395): fibroblast growth factor 21 [K04358, K22429]
FGF14 (485537): fibroblast growth factor 14 [K04358]
FGF6 (486735): fibroblast growth factor 6 [K04358]
FGF16 (491974): fibroblast growth factor 16 [K04358]
FGF13 (492174): fibroblast growth factor 13 [K04358]
FGF1 (607724): fibroblast growth factor 1 isoform X2 [K04358, K18496]
FGF11 (607829): fibroblast growth factor 11 [K04358]
FGF17 (607952): fibroblast growth factor 17 isoform X2 [K04358]
FGF5 (608459): fibroblast growth factor 5 precursor [K04358]
FGF18 (611641): fibroblast growth factor 18 [K04358]
FGF3 (611707): fibroblast growth factor 3 [K04358]
FGF23 (611773): fibroblast growth factor 23 [K04358, K22428]
FGF22 (612404): fibroblast growth factor 22 isoform X1 [K04358]
FGF10 (612454): fibroblast growth factor 10 [K04358]
PDGFB (442986): platelet-derived growth factor subunit B precursor [K04359, K17386]
PDGFA (491597): platelet-derived growth factor subunit A precursor [K04359]
EGFR (404306): epidermal growth factor receptor isoform X1 [K04361; EC 2.7.10.1]
FGFR1 (100856477): fibroblast growth factor receptor 1 isoform X1 [K04362; EC 2.7.10.1]
PDGFRA (442860): platelet-derived growth factor receptor alpha [K04363; EC 2.7.10.1]
BRAF (475526): serine/threonine-protein kinase B-raf isoform X1 [K04365; EC 2.7.11.1]
RAF1 (484648): RAF proto-oncogene serine/threonine-protein kinase isoform X1 [K04366; EC 2.7.11.1]
MAP2K1 (478347): dual specificity mitogen-activated protein kinase kinase 1 [K04368; EC 2.7.12.2]
MAP2K2 (611939): dual specificity mitogen-activated protein kinase kinase 2 [K04369; EC 2.7.12.2]
MAPK3 (100855877): mitogen-activated protein kinase 3 [K04371; EC 2.7.11.24]
MAPK1 (477575): mitogen-activated protein kinase 1 [K04371; EC 2.7.11.24]
MAPK3 (479790): mitogen-activated protein kinase 3 [K04371; EC 2.7.11.24]
GADD45A (100855728): growth arrest and DNA damage-inducible protein GADD45 alpha isoform X2 [K04402]
GADD45G (484198): growth arrest and DNA damage-inducible protein GADD45 gamma [K04402]
GADD45B (485069): growth arrest and DNA damage-inducible protein GADD45 beta [K04402]
TP53 (403869): cellular tumor antigen p53 [K04451]
AKT3 (442964): RAC-gamma serine/threonine-protein kinase isoform X8 [K04456; EC 2.7.11.1]
AKT2 (449021): RAC-beta serine/threonine-protein kinase [K04456; EC 2.7.11.1]
AKT1 (490878): RAC-alpha serine/threonine-protein kinase [K04456; EC 2.7.11.1]
CCND1 (449028): G1/S-specific cyclin-D1 [K04503]
IGF1R (442951): insulin-like growth factor 1 receptor isoform X1 [K05087; EC 2.7.10.1]
PDGFRB (442985): platelet-derived growth factor receptor beta precursor [K05089; EC 2.7.10.1]
MET (403438): hepatocyte growth factor receptor precursor [K05099; EC 2.7.10.1]
PDGFD (479460): platelet-derived growth factor D isoform X2 [K05450]
PDGFC (482666): platelet-derived growth factor C isoform X1 [K05450]
IGF1 (610255): insulin-like growth factor I precursor [K05459]
HGF (403441): hepatocyte growth factor precursor [K05460]
CDH1 (442858): cadherin-1 precursor [K05689]
489647: cadherin-1-like [K05689]
RB1 (476915): LOW QUALITY PROTEIN: retinoblastoma-associated protein isoform X5 [K06618]
E2F1 (485839): transcription factor E2F1 [K06620, K17454]
E2F3 (488239): transcription factor E2F3 [K06620]
CDKN1A (474890): cyclin-dependent kinase inhibitor 1 [K06625]
MDM2 (403693): E3 ubiquitin-protein ligase Mdm2 [K06643; EC 2.3.2.27]
KRAS (403871): GTPase KRas isoform X1 [K07827]
NRAS (403872): GTPase NRas [K07828]
ARAF (491857): serine/threonine-protein kinase A-Raf [K08845; EC 2.7.11.1]
E2F2 (100855664): transcription factor E2F2 isoform X1 [K09389]
MITF (415126): microphthalmia-associated transcription factor [K09455]
DDB2 (483626): DNA damage-binding protein 2 isoform X1 [K10140]
BAK1 (481744): bcl-2 homologous antagonist/killer [K14021]

This pathway is Melanoma - Canis lupus familiaris (dog).
KEGG pathway cfa05218
Class: Human Diseases > Cancer: specific types

Melanoma is a form of skin cancer that has a poor prognosis and which is on the rise in Western populations. Melanoma arises from the malignant transformation of pigment-producing cells, melanocytes. The only known environmental risk factor is exposure to ultraviolet (UV) light and in people with fair skin the risk is greatly increased. Melanoma pathogenesis is also driven by genetic factors. Oncogenic NRAS mutations activate both effector pathways Raf-MEK-ERK and PI3K-Akt. The Raf-MEK-ERK pathway may also be activated via mutations in the BRAF gene. The PI3K-Akt pathway may be activated through loss or mutation of the inhibitory tumor suppressor gene PTEN. These mutations arise early during melanoma pathogenesis and are preserved throughout tumor progression. Melanoma development has been shown to be strongly associated with inactivation of the p16INK4a/cyclin dependent kinases 4 and 6/retinoblastoma protein (p16INK4a/CDK4,6/pRb) and p14ARF/human double minute 2/p53 (p14ARF/HMD2/p53) tumor suppressor pathways. MITF and TP53 are implicated in further melanoma progression.
